# Pantothenate and CoA biosynthesis - Martelella sp. AD-3
KEGG pathway maad00770
Organism: Martelella sp. AD-3 (Prokaryotes > Bacteria > Alphaproteobacteria > Martelella)
The steps and any description are KEGG's general ones. This genome's genes are matched to them by orthology.
Class: Metabolism > Metabolism of cofactors and vitamins

## Coenzyme A biosynthesis, pantothenate => CoA (module M00120, complete in this genome)
Step 1: Pantothenate => D-4'-Phosphopantothenate. ATP + Pantothenate <=> ADP + D-4'-Phosphopantothenate (R03018, EC 2.7.1.33). Catalysed by type I pantothenate kinase: AZF01_19625.
Step 2: D-4'-Phosphopantothenate => (R)-4'-Phosphopantothenoyl-L-cysteine. CTP + D-4'-Phosphopantothenate + L-Cysteine <=> CMP + Diphosphate + (R)-4'-Phosphopantothenoyl-L-cysteine (R04231, EC 6.3.2.5). Catalysed by phosphopantothenoylcysteine decarboxylase / phosphopantothenate---cysteine ligase: AZF01_20175.
Step 3: (R)-4'-Phosphopantothenoyl-L-cysteine => Pantetheine 4'-phosphate. (R)-4'-Phosphopantothenoyl-L-cysteine <=> Pantetheine 4'-phosphate + CO2 (R03269, EC 4.1.1.36). Catalysed by phosphopantothenoylcysteine decarboxylase / phosphopantothenate---cysteine ligase: AZF01_20175.
Step 4: Pantetheine 4'-phosphate <=> Dephospho-CoA. ATP + Pantetheine 4'-phosphate <=> Diphosphate + Dephospho-CoA (R03035, EC 2.7.7.3). Catalysed by pantetheine-phosphate adenylyltransferase: AZF01_09765.
Step 5: Dephospho-CoA => CoA. ATP + Dephospho-CoA <=> ADP + CoA (R00130, EC 2.7.1.24). Catalysed by dephospho-CoA kinase: AZF01_19995.

## Pyrimidine degradation, uracil => beta-alanine, thymine => 3-aminoisobutanoate (module M00046, complete in this genome)
Step 1: Uracil <=> 5,6-Dihydrouracil. 5,6-Dihydrouracil + NAD+ <=> Uracil + NADH + H+ (R00977, EC 1.3.1.1). Catalysed by dihydropyrimidine dehydrogenase (NAD+) subunit PreT: AZF01_04645; dihydropyrimidine dehydrogenase (NAD+) subunit PreA: AZF01_04640.
Step 2: 5,6-Dihydrouracil => 3-Ureidopropionate. 5,6-Dihydrouracil + H2O <=> 3-Ureidopropionate (R02269, EC 3.5.2.2). Catalysed by dihydropyrimidinase: AZF01_04610.
Step 3: 3-Ureidopropionate => beta-Alanine. 3-Ureidopropionate + H2O <=> beta-Alanine + CO2 + Ammonia (R00905, EC 3.5.1.6). Catalysed by beta-ureidopropionase / N-carbamoyl-L-amino-acid hydrolase: AZF01_04625, AZF01_18055, AZF01_14040, AZF01_19300.
Step 4: New starting compound: Thymine => (R)-5,6-Dihydrothymine. (R)-5,6-Dihydrothymine + NAD+ <=> Thymine + NADH + H+ (R11026, EC 1.3.1.1). Catalysed by dihydropyrimidine dehydrogenase (NAD+) subunit PreT: AZF01_04645; dihydropyrimidine dehydrogenase (NAD+) subunit PreA: AZF01_04640.
Step 5: (R)-5,6-Dihydrothymine => (R)-3-Ureidoisobutyrate. (R)-5,6-Dihydrothymine + H2O <=> (R)-3-Ureidoisobutyrate (R03055, EC 3.5.2.2). Catalysed by dihydropyrimidinase: AZF01_04610.
Step 6: (R)-3-Ureidoisobutyrate => (R)-3-Amino-2-methylpropanoate. (R)-3-Ureidoisobutyrate + H2O <=> (R)-3-Amino-2-methylpropanoate + CO2 + Ammonia (R04666, EC 3.5.1.6). Catalysed by beta-ureidopropionase / N-carbamoyl-L-amino-acid hydrolase: AZF01_04625, AZF01_18055, AZF01_14040, AZF01_19300.

## Further reactions
- 2-Dehydropantoate <=> (R)-Pantoate. (R)-Pantoate + NADP+ <=> 2-Dehydropantoate + NADPH + H+ (R02472, EC 1.1.1.169). Catalysed by 2-dehydropantoate 2-reductase: AZF01_02020.
- L-Valine <=> 3-Methyl-2-oxobutanoic acid. L-Valine + 2-Oxoglutarate <=> 3-Methyl-2-oxobutanoic acid + L-Glutamate (R01214, EC 2.6.1.42). Catalysed by branched-chain amino acid aminotransferase: AZF01_13470.
- 3-Aminopropanal => beta-Alanine. 3-Aminopropanal + NAD+ + H2O <=> beta-Alanine + NADH + H+ (R00904, EC 1.2.1.3). Catalysed by aldehyde dehydrogenase (NAD+): AZF01_03355, AZF01_14455, AZF01_07225.
- Pantetheine 4'-phosphate <=> Dephospho-CoA. Dephospho-CoA + H2O <=> Pantetheine 4'-phosphate + AMP (R03036, EC 3.6.1.9). Catalysed by nucleoside triphosphate diphosphatase: AZF01_10100.
- CoA + Apo-[acyl-carrier protein] => Acyl-carrier protein + Adenosine 3',5'-bisphosphate. CoA + Apo-[acyl-carrier protein] <=> Adenosine 3',5'-bisphosphate + Acyl-carrier protein (R01625, EC 2.7.8.7). Catalysed by holo-[acyl-carrier protein] synthase: AZF01_08530.
- Pyruvate => (S)-2-Acetolactate. (S)-2-Acetolactate + CO2 <=> 2 Pyruvate (R00226, EC 2.2.1.6). Catalysed by acetolactate synthase I/II/III large subunit: AZF01_17485, AZF01_08175, AZF01_01005, AZF01_00310; acetolactate synthase I/III small subunit: AZF01_08180.
- (S)-2-Acetolactate => (R)-2,3-Dihydroxy-3-methylbutanoate. (R)-2,3-Dihydroxy-3-methylbutanoate + NADP+ <=> (S)-2-Acetolactate + NADPH + H+ (R04439, EC 1.1.1.86). Catalysed by ketol-acid reductoisomerase: AZF01_10830.
- (R)-2,3-Dihydroxy-3-methylbutanoate => 3-Methyl-2-oxobutanoic acid. (R)-2,3-Dihydroxy-3-methylbutanoate <=> 3-Methyl-2-oxobutanoic acid + H2O (R04441, EC 4.2.1.9). Catalysed by dihydroxy-acid dehydratase: AZF01_12855.
- Pantetheine => Pantetheine 4'-phosphate. ATP + Pantetheine <=> ADP + Pantetheine 4'-phosphate (R02971, EC 2.7.1.33). Catalysed by type I pantothenate kinase: AZF01_19625.
- N-((R)-Pantothenoyl)-L-cysteine => (R)-4'-Phosphopantothenoyl-L-cysteine. ATP + N-((R)-Pantothenoyl)-L-cysteine <=> ADP + (R)-4'-Phosphopantothenoyl-L-cysteine (R04391, EC 2.7.1.33). Catalysed by type I pantothenate kinase: AZF01_19625.

## Modules complete in this genome
- Valine/isoleucine biosynthesis, pyruvate => valine / 2-oxobutanoate => isoleucine (M00019)
- Pyrimidine degradation, uracil => beta-alanine, thymine => 3-aminoisobutanoate (M00046)
- Coenzyme A biosynthesis, pantothenate => CoA (M00120)
